A KEGG organism pathway
Organism: Catenovulum adriaticum (Prokaryotes > Bacteria > other Gammaproteobacteria > Catenovulum)
Genes are placed on KEGG's reference pathway by orthology. The organism may not use every step.

Reaction sequence 1:
1) D-Glucuronate <=> D-Fructuronate (R01482, EC 5.3.1.12). Catalysed by glucuronate isomerase: uxaC (OLW01_14350), uxaC (OLW01_16115).
2) D-Fructuronate <=> D-Mannonate. D-Mannonate + NAD+ <=> D-Fructuronate + NADH + H+ (R02454, EC 1.1.1.57). Catalysed by fructuronate reductase: OLW01_14355, OLW01_16055, OLW01_16725.
3) D-Mannonate <=> 2-Dehydro-3-deoxy-D-gluconate. D-Mannonate <=> 2-Dehydro-3-deoxy-D-gluconate + H2O (R05606, EC 4.2.1.8). Catalysed by mannonate dehydratase: OLW01_14455.
4) 2-Dehydro-3-deoxy-D-gluconate <=> 2-Dehydro-3-deoxy-6-phospho-D-gluconate. ATP + 2-Dehydro-3-deoxy-D-gluconate <=> ADP + 2-Dehydro-3-deoxy-6-phospho-D-gluconate (R01541, EC 2.7.1.45). Catalysed by 2-dehydro-3-deoxygluconokinase: OLW01_16285, OLW01_17320, OLW01_17865.
5) 2-Dehydro-3-deoxy-6-phospho-D-gluconate <=> Pyruvate + D-Glyceraldehyde 3-phosphate. 2-Dehydro-3-deoxy-6-phospho-D-gluconate <=> D-Glyceraldehyde 3-phosphate + Pyruvate (R05605, EC 4.1.2.14). Catalysed by 2-dehydro-3-deoxyphosphogluconate aldolase / (4S)-4-hydroxy-2-oxoglutarate aldolase: OLW01_07860, eda (OLW01_17860).

Further reactions:
  UDP-glucose <=> UDP-glucuronate. UDP-glucose + H2O + 2 NAD+ <=> UDP-glucuronate + 2 NADH + 2 H+ (R00286, EC 1.1.1.22). Catalysed by UDPglucose 6-dehydrogenase: OLW01_10645.
  D-Xylulose <=> D-Xylulose 5-phosphate. ATP + D-Xylulose <=> ADP + D-Xylulose 5-phosphate (R01639, EC 2.7.1.17). Catalysed by xylulokinase: OLW01_08045.
  D-Glucose 1-phosphate => UDP-glucose. UTP + D-Glucose 1-phosphate <=> Diphosphate + UDP-glucose (R00289, EC 2.7.7.9). Catalysed by UTP--glucose-1-phosphate uridylyltransferase: galU (OLW01_01735).
  D-Galacturonate <=> D-Tagaturonate (R01983, EC 5.3.1.12). Catalysed by glucuronate isomerase: uxaC.
  D-Altronate => 2-Dehydro-3-deoxy-D-gluconate. D-Altronate <=> 2-Dehydro-3-deoxy-D-gluconate + H2O (R01540, EC 4.2.1.7). Catalysed by altronate hydrolase: OLW01_16750.
  L-Xylulose <=> L-Lyxose (R01906, EC 5.3.1.-). Catalysed by L-rhamnose isomerase / sugar isomerase: rhaI (OLW01_14155).
  D-Xylose => D-Xylonolactone. D-Xylose + NAD+ <=> D-Xylonolactone + NADH + H+ (R01429, EC 1.1.1.175). Catalysed by D-xylose 1-dehydrogenase: OLW01_15600.
  D-Xylose <=> D-Xylulose (R01432, EC 5.3.1.5). Catalysed by xylose isomerase: xylA (OLW01_08050).
  5-Dehydro-4-deoxy-D-glucuronate <=> (4S)-4,6-Dihydroxy-2,5-dioxohexanoate (R04383, EC 5.3.1.17). Catalysed by 4-deoxy-L-threo-5-hexosulose-uronate ketol-isomerase: kduI (OLW01_16095).
  4-Deoxy-L-threo-hex-4-enopyranuronate <=> 5-Dehydro-4-deoxy-D-glucuronate (R13196, EC 4.2.99.25). Catalysed by unsaturated pyranuronate lyase: OLW01_17920.
  2-Dehydro-3-deoxy-D-gluconate <=> (4S)-4,6-Dihydroxy-2,5-dioxohexanoate. 2-Dehydro-3-deoxy-D-gluconate + NAD+ <=> (4S)-4,6-Dihydroxy-2,5-dioxohexanoate + NADH + H+ (R01542, EC 1.1.1.127). Catalysed by 2-dehydro-3-deoxy-D-gluconate 5-dehydrogenase: OLW01_16090, OLW01_16355.
  D-Ribulose 5-phosphate <=> D-Xylulose 5-phosphate (R01529, EC 5.1.3.1). Catalysed by ribulose-phosphate 3-epimerase: rpe (OLW01_00150).
  D-Ribulose <=> D-Ribulose 5-phosphate. ATP + D-Ribulose <=> ADP + D-Ribulose 5-phosphate (R01526, EC 2.7.1.16). Catalysed by L-ribulokinase: OLW01_15595.
  L-Arabinose <=> L-Ribulose (R01761, EC 5.3.1.4). Catalysed by L-arabinose isomerase: araA (OLW01_15585).
  L-Ribulose <=> L-Ribulose 5-phosphate. ATP + L-Ribulose <=> ADP + L-Ribulose 5-phosphate (R02439, EC 2.7.1.16). Catalysed by L-ribulokinase: OLW01_15595.
  L-Ribulose 5-phosphate <=> D-Xylulose 5-phosphate (R05850, EC 5.1.3.4). Catalysed by L-ribulose-5-phosphate 4-epimerase: OLW01_15590.

The pathway described above: Pentose and glucuronate interconversions - Catenovulum adriaticum
KEGG pathway catt00040
Class: Metabolism > Carbohydrate metabolism

Modules complete in this genome:
  Glucuronate degradation, glucuronate => pyruvate + glyceraldehyde-3P (M00061)
